palmitate biosynthesis II (bacteria and plants)

Organism: Corchorus capsularis
Source: CcapsularisCyc enzyme list, placed on PMN pathways by enzyme name (computationally predicted pathway/genome database)

Reactions in order:
1. an acetoacetyl-[acp] + NADPH + H+ => a (3R)-3-hydroxybutanoyl-[acp] + NADP+ (EC 1.1.1.100; RXN-9514)
   no enzyme is linked to this step in the database
2. a (3R)-3-hydroxybutanoyl-[acp] => H2O + a (2E)-but-2-enoyl-[acp] (EC 4.2.1.59; 4.2.1.58-RXN)
   no enzyme is linked to this step in the database
3. a (2E)-but-2-enoyl-[acp] + NADH + H+ => a butanoyl-[acp] + NAD+ (EC 1.3.1.9; RXN-9657)
   no enzyme is linked to this step in the database
4. a butanoyl-[acp] + a malonyl-[acp] + H+ => a 3-oxohexanoyl-[acp] + CO2 + a soluble [acyl-carrier protein] (EC 2.3.1.179, 2.3.1.41; RXN-9516)
   no enzyme is linked to this step in the database
5. a 3-oxohexanoyl-[acp] + NADPH + H+ => a (3R)-3-hydroxyhexanoyl-[acp] + NADP+ (EC 1.1.1.100; RXN-9518)
   no enzyme is linked to this step in the database
6. a (3R)-3-hydroxyhexanoyl-[acp] => a (2E)-hex-2-enoyl-[acp] + H2O (EC 4.2.1.59; RXN-9520)
   no enzyme is linked to this step in the database
7. a (2E)-hex-2-enoyl-[acp] + NADH + H+ => a hexanoyl-[acp] + NAD+ (EC 1.3.1.9; RXN-9658)
   no enzyme is linked to this step in the database
8. a hexanoyl-[acp] + a malonyl-[acp] + H+ => a 3-oxooctanoyl-[acp] + CO2 + a soluble [acyl-carrier protein] (EC 2.3.1.179, 2.3.1.41; RXN-9523)
   no enzyme is linked to this step in the database
9. a 3-oxooctanoyl-[acp] + NADPH + H+ => a (3R)-3-hydroxyoctanoyl-[acp] + NADP+ (EC 1.1.1.100; RXN-9524)
   no enzyme is linked to this step in the database
10. a (3R)-3-hydroxyoctanoyl-[acp] => a (2E)-oct-2-enoyl-[acp] + H2O (EC 4.2.1.59; 4.2.1.59-RXN)
   no enzyme is linked to this step in the database
11. a (2E)-oct-2-enoyl-[acp] + NADH + H+ => an octanoyl-[acp] + NAD+ (EC 1.3.1.9; RXN-9659)
   no enzyme is linked to this step in the database
12. an octanoyl-[acp] + a malonyl-[acp] + H+ => a 3-oxodecanoyl-[acp] + CO2 + a soluble [acyl-carrier protein] (EC 2.3.1.179, 2.3.1.41; RXN-9527)
   no enzyme is linked to this step in the database
13. a 3-oxodecanoyl-[acp] + NADPH + H+ => a (3R)-3-hydroxydecanoyl-[acp] + NADP+ (EC 1.1.1.100; RXN-9528)
   no enzyme is linked to this step in the database
14. a (3R)-3-hydroxydecanoyl-[acp] => a (2E)-dec-2-enoyl-[acp] + H2O (EC 4.2.1.59; RXN-9655)
   no enzyme is linked to this step in the database
15. a (2E)-dec-2-enoyl-[acp] + NADH + H+ => a decanoyl-[acp] + NAD+ (EC 1.3.1.9; RXN-9660)
   no enzyme is linked to this step in the database
16. a decanoyl-[acp] + a malonyl-[acp] + H+ => a 3-oxododecanoyl-[acp] + CO2 + a soluble [acyl-carrier protein] (EC 2.3.1.179, 2.3.1.41; RXN-9531)
   no enzyme is linked to this step in the database
17. a 3-oxododecanoyl-[acp] + NADPH + H+ => a (3R)-3-hydroxydodecanoyl-[acp] + NADP+ (EC 1.1.1.100; RXN-9532)
   no enzyme is linked to this step in the database
18. a (3R)-3-hydroxydodecanoyl-[acp] => a (2E)-dodec-2-enoyl-[acp] + H2O (EC 4.2.1.59; RXN-9533)
   no enzyme is linked to this step in the database
19. a (2E)-dodec-2-enoyl-[acp] + NADH + H+ => a dodecanoyl-[acp] + NAD+ (EC 1.3.1.9; RXN-9661)
   no enzyme is linked to this step in the database
20. a dodecanoyl-[acp] + a malonyl-[acp] + H+ => a 3-oxotetradecanoyl-[acp] + CO2 + a soluble [acyl-carrier protein] (EC 2.3.1.41, 2.3.1.179; RXN-9535)
   no enzyme is linked to this step in the database
21. a 3-oxotetradecanoyl-[acp] + NADPH + H+ => a (3R)-3-hydroxytetradecanoyl-[acp] + NADP+ (EC 1.1.1.100; RXN-9536)
   no enzyme is linked to this step in the database
22. a (3R)-3-hydroxytetradecanoyl-[acp] => a (2E)-tetradec-2-enoyl-[acp] + H2O (EC 4.2.1.59; RXN-9537)
   no enzyme is linked to this step in the database
23. a (2E)-tetradec-2-enoyl-[acp] + NADH + H+ => a myristoyl-[acp] + NAD+ (EC 1.3.1.9; RXN-9662)
   no enzyme is linked to this step in the database
24. a myristoyl-[acp] + a malonyl-[acp] + H+ => a 3-oxohexadecanoyl-[acp] + CO2 + a soluble [acyl-carrier protein] (EC 2.3.1.179, 2.3.1.41; RXN-9539)
   no enzyme is linked to this step in the database
25. a 3-oxohexadecanoyl-[acp] + NADPH + H+ => a (3R)-3-hydroxyhexadecanoyl-[acp] + NADP+ (EC 1.1.1.100; RXN-9540)
   no enzyme is linked to this step in the database
26. a (3R)-3-hydroxyhexadecanoyl-[acp] => H2O + a (2E)-hexadec-2-enoyl-[acp] (EC 4.2.1.59; 4.2.1.61-RXN)
   no enzyme is linked to this step in the database
27. a (2E)-hexadec-2-enoyl-[acp] + NADH + H+ => a palmitoyl-[acp] + NAD+ (EC 1.3.1.9; RXN-9663)
   no enzyme is linked to this step in the database
28. a palmitoyl-[acp] + H2O => palmitate + a soluble [acyl-carrier protein] + H+ (EC 3.1.2.14; RXN-9549)
   no enzyme is linked to this step in the database
29. palmitate + coenzyme A + ATP => palmitoyl-CoA + diphosphate + AMP (EC 6.2.1.3; RXN-9623)
   enzyme: palmitate-CoA ligase, encoded by CCACVL1_24782, CCACVL1_11315, CCACVL1_16252, CCACVL1_13454, CCACVL1_22092, CCACVL1_01673, CCACVL1_20719, CCACVL1_23668, CCACVL1_22764
30. a dodecanoyl-[acp] + H2O => a soluble [acyl-carrier protein] + laurate + H+ (EC 3.1.2.21; 3.1.2.21-RXN)
   no enzyme is linked to this step in the database
   follows step 19
31. laurate + coenzyme A + ATP => lauroyl-CoA + diphosphate + AMP (EC 6.2.1.2, 6.2.1.3; RXN-16393)
   no enzyme is linked to this step in the database

Genes (9): CCACVL1_24782, CCACVL1_11315, CCACVL1_16252, CCACVL1_13454, CCACVL1_22092, CCACVL1_01673, CCACVL1_20719, CCACVL1_23668, CCACVL1_22764

Identifier: PWY-5971
Synonyms: palmitate biosynthesis II (bacteria and plant cytoplasm)
Pathway class: Palmitate Biosynthesis
Part of: superpathway of fatty acid biosynthesis II (plant)
Linked pathways: an acetoacetyl-[acp] -> fatty acid biosynthesis initiation I; an octanoyl-[acp] -> lipoate biosynthesis and incorporation I; a (2E)-dec-2-enoyl-[acp] -> (5Z)-dodecenoate biosynthesis I; a (3R)-3-hydroxytetradecanoyl-[acp] -> lipid IVA biosynthesis
Evidence in the reference record: experimental

Summary (from the reference record of this pathway):
Palmitate is one of the most common saturated fatty acids found in animals and plants. It was discovered by Edmond Frémy in 1840 in saponified palm oil, of which it is a major component, and was named "palmitique". Palmitate is synthesized by stepwise condensation of C2 units to a growing acyl chain. Each elongation cycle results in the addition of two carbons to the acyl chain, and consists of four separate reactions. The first step is the condensation of a C2 unit with the nascent [acp]-bound acyl, forming a beta-ketoacyl-[acp] and CO2. This step is followed by reduction to a (3R)-3-hydroxyacyl-[acp], dehydration to a trans-delta2-enoyl-acyl-[acp], and a final reduction to form the elongated fatty acid-[acp]. This chain of event repeats itself several times, until the final product, palmitoyl-[acp], is formed. In plants, condensing enzyme KASI catalyzes the elongation cycle from C4 to C16 carbon length, and uses malonyl-ACP as the donor of C2 units. On the other hand, animals and lower eukaryotes such as yeast use malonyl-CoA as the C2 donor. Palmitoyl-[acp] is further extended to stearoyl-[acp] (see stearate biosynthesis II (bacteria and plants)) by condensing enzyme KASII. Additional specific condensing enzymes are required for further chain elongation to synthesize very long chain fatty acids (see very long chain fatty acid biosynthesis I).
